Organism: Utricularia gibba
Source: MapMan bin assignment (PLAZA 5.0)

Genes assigned to this bin (1):
- unitig_8.g3452

MapMan bin: Multi-process regulation > RAM (Regulation of Ace2 and Morphogenesis) signalling > protein kinase component (SIK1)
Identifier: 27.12.3
Parent bin: Multi-process regulation > RAM (Regulation of Ace2 and Morphogenesis) signalling
